Chromatin organisation > nucleosome remodeling > ISWI chromatin remodeling complexes > ISWI-CDD complex
Spirodela polyrhiza, MapMan bin assignment (PLAZA 5.0)

Identifier: 12.4.2.4
Parent bin: Chromatin organisation > nucleosome remodeling > ISWI chromatin remodeling complexes
Child terms with annotated genes: Chromatin organisation > nucleosome remodeling > ISWI chromatin remodeling complexes > ISWI-CDD complex > component DDR (4); Chromatin organisation > nucleosome remodeling > ISWI chromatin remodeling complexes > ISWI-CDD complex > component DDW (1)

Chromatin organisation > nucleosome remodeling > ISWI chromatin remodeling complexes > ISWI-CDD complex > component DDR (4):
- Spipo0G0077400
- Spipo14G0041400
- Spipo2G0060900
- Spipo2G0061000

Chromatin organisation > nucleosome remodeling > ISWI chromatin remodeling complexes > ISWI-CDD complex > component DDW (1):
- Spipo4G0072500
